Nitrogen metabolism in Triticum aestivum

Class: Energy metabolism. Proteins placed by automatic annotation (unreviewed entries).

Member: glutamate synthase (NADH) (EC 1.4.1.14). Genes: LOC123061864 (A0A3B6EIQ5), LOC123070558 (A0A3B6FNM9)
  2 L-glutamate + NAD(+) = L-glutamine + 2-oxoglutarate + NADH + H(+) [RHEA:13753]
Other members. Genes: TraesCS2D02G132900 (A0A2X0S1W6), LOC123187649 (A0A3B6ASL5), TraesCS2B02G152900 (A0A3B6C1F7), GOGAT (A0A3Q8G2Y3), FdGOGAT-B (A0A866W0J1), FdGOGAT-D (A0A866W0K3)
